MapMan bin: Coenzyme metabolism > iron-sulfur cluster assembly machinery > cytosolic CIA system > transfer phase > carrier protein (CIA2/AE7)
Species: Beta vulgaris
Database: MapMan bin assignment (PLAZA 5.0)
Identifier: 7.11.3.2.2
Parent bin: Coenzyme metabolism > iron-sulfur cluster assembly machinery > cytosolic CIA system > transfer phase

Genes assigned to this bin (1):
- EL10Ac6g15564
